Valine, leucine and isoleucine biosynthesis - Escherichia albertii
KEGG pathway eal00290
Organism: Escherichia albertii (Prokaryotes > Bacteria > Enterobacteria > Escherichia)
Derived from the reference map by orthology, which does not show that the pathway is active here.
Only part of this genome's gene assignments is listed here.
Class: Metabolism > Amino acid metabolism

Valine/isoleucine biosynthesis, pyruvate => valine / 2-oxobutanoate => isoleucine (module M00019, complete in this genome):
Step 1: Pyruvate => (S)-2-Acetolactate. (S)-2-Acetolactate + CO2 <=> 2 Pyruvate (R00226, EC 2.2.1.6). Catalysed by acetolactate synthase I/II/III large subunit: ilvI (EAKF1_ch1344c), ilvG (EAKF1_ch2173c), ilvB (EAKF1_ch2258); acetolactate synthase I/III small subunit: ilvH (EAKF1_ch1343c), ilvN (EAKF1_ch2259); acetolactate synthase II small subunit: ilvM (EAKF1_ch2172c).
Step 2: (S)-2-Acetolactate <=> 3-Hydroxy-3-methyl-2-oxobutanoic acid (R05071, EC 1.1.1.86). Catalysed by ketol-acid reductoisomerase: ilvC (EAKF1_ch2162c).
Step 3: 3-Hydroxy-3-methyl-2-oxobutanoic acid <=> (R)-2,3-Dihydroxy-3-methylbutanoate. (R)-2,3-Dihydroxy-3-methylbutanoate + NADP+ <=> 3-Hydroxy-3-methyl-2-oxobutanoic acid + NADPH + H+ (R04440, EC 1.1.1.86). Catalysed by ketol-acid reductoisomerase: ilvC.
Alternative to steps 2-3: (S)-2-Acetolactate => (R)-2,3-Dihydroxy-3-methylbutanoate. (R)-2,3-Dihydroxy-3-methylbutanoate + NADP+ <=> (S)-2-Acetolactate + NADPH + H+ (R04439, EC 1.1.1.86). Catalysed by ketol-acid reductoisomerase: ilvC.
Step 4: (R)-2,3-Dihydroxy-3-methylbutanoate => 3-Methyl-2-oxobutanoic acid. (R)-2,3-Dihydroxy-3-methylbutanoate <=> 3-Methyl-2-oxobutanoic acid + H2O (R04441, EC 4.2.1.9). Catalysed by dihydroxy-acid dehydratase: ilvD (EAKF1_ch2170c).
Step 5: 3-Methyl-2-oxobutanoic acid => L-Valine. L-Valine + 2-Oxoglutarate <=> 3-Methyl-2-oxobutanoic acid + L-Glutamate (R01214, EC 2.6.1.42). Catalysed by branched-chain amino acid aminotransferase: ilvE (EAKF1_ch2171c).
Step 6: New starting compound: 2-Oxobutanoate => (S)-2-Aceto-2-hydroxybutanoate. Pyruvate + 2-Oxobutanoate <=> (S)-2-Aceto-2-hydroxybutanoate + CO2 (R08648, EC 2.2.1.6). Catalysed by acetolactate synthase I/II/III large subunit: ilvI, ilvG, ilvB; acetolactate synthase I/III small subunit: ilvH, ilvN; acetolactate synthase II small subunit: ilvM.
Step 7: (S)-2-Aceto-2-hydroxybutanoate <=> (R)-3-Hydroxy-3-methyl-2-oxopentanoate (R05069, EC 1.1.1.86). Catalysed by ketol-acid reductoisomerase: ilvC.
Step 8: (R)-3-Hydroxy-3-methyl-2-oxopentanoate <=> (R)-2,3-Dihydroxy-3-methylpentanoate. (R)-2,3-Dihydroxy-3-methylpentanoate + NADP+ <=> (R)-3-Hydroxy-3-methyl-2-oxopentanoate + NADPH + H+ (R05068, EC 1.1.1.86). Catalysed by ketol-acid reductoisomerase: ilvC.
Step 9: (R)-2,3-Dihydroxy-3-methylpentanoate => (S)-3-Methyl-2-oxopentanoic acid. (R)-2,3-Dihydroxy-3-methylpentanoate <=> (S)-3-Methyl-2-oxopentanoic acid + H2O (R05070, EC 4.2.1.9). Catalysed by dihydroxy-acid dehydratase: ilvD.
Step 10: (S)-3-Methyl-2-oxopentanoic acid => L-Isoleucine. L-Isoleucine + 2-Oxoglutarate <=> (S)-3-Methyl-2-oxopentanoic acid + L-Glutamate (R02199, EC 2.6.1.42). Catalysed by branched-chain amino acid aminotransferase: ilvE.

Leucine biosynthesis, 2-oxoisovalerate => 2-oxoisocaproate (module M00432, complete in this genome):
Step 1: 3-Methyl-2-oxobutanoic acid + Acetyl-CoA => alpha-Isopropylmalate. alpha-Isopropylmalate + CoA <=> Acetyl-CoA + 3-Methyl-2-oxobutanoic acid + H2O (R01213, EC 2.3.3.13). Catalysed by 2-isopropylmalate synthase: leuA (EAKF1_ch1347).
Step 2: alpha-Isopropylmalate <=> (2R,3S)-3-Isopropylmalate. alpha-Isopropylmalate <=> 2-Isopropylmaleate + H2O (R03968, EC 4.2.1.33). Catalysed by 3-isopropylmalate/(R)-2-methylmalate dehydratase large subunit: leuC (EAKF1_ch1349); 3-isopropylmalate/(R)-2-methylmalate dehydratase small subunit: leuD (EAKF1_ch1350). Then: (2R,3S)-3-Isopropylmalate <=> 2-Isopropylmaleate + H2O (R04001, EC 4.2.1.33). Catalysed by 3-isopropylmalate/(R)-2-methylmalate dehydratase large subunit: leuC; 3-isopropylmalate/(R)-2-methylmalate dehydratase small subunit: leuD.
Step 3: (2R,3S)-3-Isopropylmalate => 4-Methyl-2-oxopentanoate. (2R,3S)-3-Isopropylmalate + NAD+ <=> (2S)-2-Isopropyl-3-oxosuccinate + NADH + H+ (R04426, EC 1.1.1.85). Catalysed by 3-isopropylmalate dehydrogenase: leuB (EAKF1_ch1348). Then: 4-Methyl-2-oxopentanoate + CO2 <=> (2S)-2-Isopropyl-3-oxosuccinate (R01652). Non-enzymatic.

Isoleucine biosynthesis, pyruvate => 2-oxobutanoate (module M00535, partly present):
Step 1: Pyruvate => (R)-2-Methylmalate. Reaction R07399.
Step 2: (R)-2-Methylmalate => 2-Methylmaleate. (R)-2-Methylmalate <=> 2-Methylmaleate + H2O (R03896, EC 4.2.1.35). Catalysed by 3-isopropylmalate/(R)-2-methylmalate dehydratase large subunit: leuC; 3-isopropylmalate/(R)-2-methylmalate dehydratase small subunit: leuD.
Step 3: 2-Methylmaleate => D-erythro-3-Methylmalate. 2-Methylmaleate + H2O <=> D-erythro-3-Methylmalate (R03898, EC 4.2.1.35). Catalysed by 3-isopropylmalate/(R)-2-methylmalate dehydratase large subunit: leuC; 3-isopropylmalate/(R)-2-methylmalate dehydratase small subunit: leuD.
Step 4: D-erythro-3-Methylmalate => 2-Oxobutanoate. 2-Oxobutanoate + CO2 + NADH + H+ <=> D-erythro-3-Methylmalate + NAD+ (R00994, EC 1.1.1.85). Catalysed by 3-isopropylmalate dehydrogenase: leuB.

Further reactions:
L-Threonine => 2-Oxobutanoate. L-Threonine <=> 2-Oxobutanoate + Ammonia (R00996, EC 4.3.1.19). Catalysed by threonine dehydratase: ilvA (EAKF1_ch2169c), tdcB (EAKF1_ch2816).
3-Methyl-2-oxobutanoic acid <=> L-Valine. L-Valine + Pyruvate <=> 3-Methyl-2-oxobutanoic acid + L-Alanine (R01215, EC 2.6.1.66). Catalysed by valine--pyruvate aminotransferase: avtA (EAKF1_ch2374c); alanine-synthesizing transaminase: EAKF1_ch3689c.
L-Leucine <=> 4-Methyl-2-oxopentanoate. L-Leucine + 2-Oxoglutarate <=> 4-Methyl-2-oxopentanoate + L-Glutamate (R01090, EC 2.6.1.42). Catalysed by branched-chain amino acid aminotransferase: ilvE.

Modules complete in this genome:
Valine/isoleucine biosynthesis, pyruvate => valine / 2-oxobutanoate => isoleucine (M00019)
Isoleucine biosynthesis, threonine => 2-oxobutanoate => isoleucine (M00570)
Leucine biosynthesis, 2-oxoisovalerate => 2-oxoisocaproate (M00432)
